Riboflavin metabolism in Faecalibacillus faecis
Subsystem of 2126739.4 (emmamglass/ProbioticsAndWomensHealth), a genome-scale metabolic model of Faecalibacillus faecis. It holds 4 reactions and 32 genes.
The model file names no subsystems; reactions are grouped by the subsystem or pathway that their identifiers have in BiGG, VMH, KEGG or MetaCyc, so a group may be only a fragment of its pathway.
Gene identifiers with a prefix, such as bxi:BK049_10600, appear to be sequence matches in KEGG and can belong to other species.

1. 5-amino-6-(5-phosphoribitylamino)uracil phosphatase (rxn31834_c), EC 3.1.3.-, 3.1.3.104
   5-Amino-6--5-phosphoribitylaminouracil + H2O -> 4--1-D-Ribitylamino-5-aminouracil + Phosphate  (cytosol)
   Genes: bxi:BK049_10600 or efa:EF1039 or bpu:BPUM_3254 or vhl:BME96_15615 or and:GRQ40_10725 or pasa:BAOM_1059 or bwh:A9C19_15030 or sfq:C7J90_06610 or bmh:BMWSH_4582 or bae:BATR1942_15815 or fpn:ABE65_007360 or pyg:AWM70_14450 or smoo:SMONO_v1c04870 or bby:CY96_14800 or rox:BV494_22340 or lwi:UE46_13410 or blab:EYS05_01085 or ssr:SALIVB_0334 or balt:CFN77_17270 or eat:EAT1b_2511 or ebm:SG0102_09960 or bacq:DOE78_13135 or grc:GI584_04665 or elj:ELUMI_v1c08650 or erm:EYR00_04730 or lrm:LRC_08800 or kur:ASO14_2380 or ahk:NCTC10172_00676 or rter:IDM49_00360

2. ATP:riboflavin 5'-phosphotransferase (rxn32424_c), EC 2.7.1.26
   Riboflavin + ATP <-> ADP + FMN  (cytosol)
   Genes: erm:EYR00_07180 or sbr:SY1_23010 or clo:HMPREF0868_0253

3. ATP:FMN adenylyltransferase (rxn33129_c), EC 2.7.7.2
   ATP + FMN -> FAD + PPi  (cytosol)
   Genes: erm:EYR00_07180 or sbr:SY1_23010 or clo:HMPREF0868_0253

4. Fmn Hydrolase (rxn38689_c), EC 3.1.3.-, 3.1.3.102, 3.1.3.2
   H2O + FMN -> Phosphate + H+ + Riboflavin  (cytosol)
   Genes: rox:BV494_22340 or ebm:SG0102_09960 or erm:EYR00_04730

Genes: bxi:BK049_10600, efa:EF1039, bpu:BPUM_3254, vhl:BME96_15615, and:GRQ40_10725, pasa:BAOM_1059, bwh:A9C19_15030, sfq:C7J90_06610, bmh:BMWSH_4582, bae:BATR1942_15815, fpn:ABE65_007360, pyg:AWM70_14450, smoo:SMONO_v1c04870, bby:CY96_14800, rox:BV494_22340, lwi:UE46_13410, blab:EYS05_01085, ssr:SALIVB_0334, balt:CFN77_17270, eat:EAT1b_2511, ebm:SG0102_09960, bacq:DOE78_13135, grc:GI584_04665, elj:ELUMI_v1c08650, erm:EYR00_04730, lrm:LRC_08800, kur:ASO14_2380, ahk:NCTC10172_00676, rter:IDM49_00360, erm:EYR00_07180, sbr:SY1_23010, clo:HMPREF0868_0253